A KEGG organism pathway
Organism: Levilactobacillus namurensis (Prokaryotes > Bacteria > Bacilli > Levilactobacillus)
Genes are placed on KEGG's reference pathway by orthology. The organism may not use every step.

Reaction sequence 1 (genes listed for only part of it)
1) Ammonia => L-Glutamine. ATP + L-Glutamate + Ammonia <=> ADP + Orthophosphate + L-Glutamine (R00253, EC 6.3.1.2). Catalysed by glutamine synthetase: glnA (RIN67_05715).
2) L-Glutamine => Carbamoyl phosphate. 2 ATP + L-Glutamine + HCO3- + H2O <=> 2 ADP + Orthophosphate + L-Glutamate + Carbamoyl phosphate (R00575, EC 6.3.5.5). Catalysed by carbamoyl-phosphate synthase large subunit: RIN67_06555; carbamoyl-phosphate synthase small subunit: RIN67_06550.
3) Carbamoyl phosphate => L-Citrulline. Carbamoyl phosphate + L-Ornithine <=> Orthophosphate + L-Citrulline (R01398, EC 2.1.3.3). Catalysed by ornithine carbamoyltransferase: argF (RIN67_11650), argF (RIN67_11685).
4) L-Citrulline => N-(L-Arginino)succinate. Reaction R01954. No gene is listed for this step.
5) N-(L-Arginino)succinate => L-Arginine. Reaction R01086. No gene is listed for this step.
6) L-Arginine => CO2 + Ammonia. Reaction R13308. No gene is listed for this step.

Further reactions
* Ammonia <=> Carbamoyl phosphate. ATP + Ammonia + HCO3- <=> ADP + Carbamoyl phosphate + H2O (R00150, EC 2.7.2.2). Catalysed by carbamate kinase: arcC (RIN67_00850), arcC (RIN67_11645), arcC (RIN67_11680).
* L-Arginine <=> L-Citrulline. L-Arginine + H2O <=> L-Citrulline + Ammonia (R00552, EC 3.5.3.6). Catalysed by arginine deiminase: arcA (RIN67_11690).
* L-Glutamine => Ammonia. L-Glutamine + H2O <=> L-Glutamate + Ammonia (R00256, EC 6.3.5.5). Catalysed by carbamoyl-phosphate synthase large subunit: RIN67_06555; carbamoyl-phosphate synthase small subunit: RIN67_06550.

This pathway is Arginine biosynthesis - Levilactobacillus namurensis.
KEGG pathway lna00220
Class: Metabolism > Amino acid metabolism
